L-methionine biosynthesis via de novo pathway in Pseudonocardia ammonioxydans

Class: Amino-acid biosynthesis. Proteins placed by automatic annotation (unreviewed entries).

Sub-pathway: L-homoserine from L-aspartate
Step 1 of 3: aspartate kinase (EC 2.7.2.4). Genes: SAMN05216207_1014130 (A0A1I4Z6Q5)
  L-aspartate + ATP = 4-phospho-L-aspartate + ADP [RHEA:23776]
Step 2 of 3: aspartate-semialdehyde dehydrogenase (EC 1.2.1.11). Genes: asd (SAMN05216207_1014129, A0A1I4Z7I4)
  L-aspartate 4-semialdehyde + phosphate + NADP(+) = 4-phospho-L-aspartate + NADPH + H(+) [RHEA:24284]
Step 3 of 3: homoserine dehydrogenase (EC 1.1.1.3). Genes: SAMN05216207_1019101 (A0A1I5B6K2)
  L-homoserine + NAD(+) = L-aspartate 4-semialdehyde + NADH + H(+) [RHEA:15757]
  L-homoserine + NADP(+) = L-aspartate 4-semialdehyde + NADPH + H(+) [RHEA:15761]

Sub-pathway: L-methionine from L-homocysteine (MetE route)
Step 1 of 1: 5-methyltetrahydropteroyltriglutamate--homocysteine S-methyltransferase (EC 2.1.1.14). Genes: metE (SAMN05216207_1001323, A0A1I4SA72)
  5-methyltetrahydropteroyltri-L-glutamate + L-homocysteine = tetrahydropteroyltri-L-glutamate + L-methionine [RHEA:21196]

Sub-pathway: L-methionine from L-homocysteine (MetH route)
Step 1 of 1: methionine synthase (EC 2.1.1.13). Genes: SAMN05216207_103060 (A0A1I5EE53)
  (6S)-5-methyl-5,6,7,8-tetrahydrofolate + L-homocysteine = (6S)-5,6,7,8-tetrahydrofolate + L-methionine [RHEA:11172]

Sub-pathway: O-acetyl-L-homoserine from L-homoserine
Step 1 of 1: homoserine O-acetyltransferase (EC 2.3.1.31). Genes: metXA (SAMN05216207_1002220, A0A1I4TC86)
  L-homoserine + acetyl-CoA = O-acetyl-L-homoserine + CoA [RHEA:13701]
